One subsystem of Aliivibrio_finisterrensis_MAG_01_testmultiplegenomes (TheMEMOLab/SalmonMicrobialGenomeAtlas_SMGA), a genome-scale metabolic model of Aliivibrio finisterrensis: 10 reactions and 6 genes.

reaction | equation | compartment | EC | gene rule | PMID
Cytosine Deaminase | cytosine + H2O + H+ => Ammonium + uracil | cytosol | 3.5.4.1 | Aliivibrio_finisterrensis_MAG_01__testmultiplegenomes.RAST.CDS.1522 | -
5-Methylcytosine aminohydrolase | 5-Methylcytosine + H2O + H+ => Ammonium + Thymine | cytosol | - | Aliivibrio_finisterrensis_MAG_01__testmultiplegenomes.RAST.CDS.1522 | -
Thymidine Phosphorylase | phosphate + Thymidine <=> 2-Deoxy-D-ribose 1-phosphate + Thymine | cytosol | 2.4.2.2, 2.4.2.4 | Aliivibrio_finisterrensis_MAG_01__testmultiplegenomes.RAST.CDS.927 | -
5-Nucleotidase (UMP) | H2O + UMP => phosphate + Uridine | cytosol | 3.1.3.5 | (Aliivibrio_finisterrensis_MAG_01__testmultiplegenomes.RAST.CDS.521 or Aliivibrio_finisterrensis_MAG_01__testmultiplegenomes.RAST.CDS.142 or Aliivibrio_finisterrensis_MAG_01__testmultiplegenomes.RAST.CDS.183) or Aliivibrio_finisterrensis_MAG_01__testmultiplegenomes.RAST.CDS.1033 or Aliivibrio_finisterrensis_MAG_01__testmultiplegenomes.RAST.CDS.183 | -
5-Nucleotidase (CMP) | CMP + H2O => Cytidine + phosphate | cytosol | 3.1.3.5, 3.1.3.91 | (Aliivibrio_finisterrensis_MAG_01__testmultiplegenomes.RAST.CDS.183 or Aliivibrio_finisterrensis_MAG_01__testmultiplegenomes.RAST.CDS.521 or Aliivibrio_finisterrensis_MAG_01__testmultiplegenomes.RAST.CDS.142) or Aliivibrio_finisterrensis_MAG_01__testmultiplegenomes.RAST.CDS.1033 or Aliivibrio_finisterrensis_MAG_01__testmultiplegenomes.RAST.CDS.183 | -
5-Nucleotidase (dTMP) | dTMP + H2O => phosphate + Thymidine | cytosol | 3.1.3.35, 3.1.3.5, 3.1.3.89 | (Aliivibrio_finisterrensis_MAG_01__testmultiplegenomes.RAST.CDS.142 or Aliivibrio_finisterrensis_MAG_01__testmultiplegenomes.RAST.CDS.521 or Aliivibrio_finisterrensis_MAG_01__testmultiplegenomes.RAST.CDS.183) or Aliivibrio_finisterrensis_MAG_01__testmultiplegenomes.RAST.CDS.1033 or Aliivibrio_finisterrensis_MAG_01__testmultiplegenomes.RAST.CDS.183 | -
DCMP Deaminase | dCMP + H2O + H+ <=> dUMP + Ammonium | cytosol | 3.5.4.12 | - | -
5-Nucleotidase (dUMP) | dUMP + H2O => Deoxyuridine + phosphate | cytosol | 3.1.3.5, 3.1.3.89 | Aliivibrio_finisterrensis_MAG_01__testmultiplegenomes.RAST.CDS.183 or Aliivibrio_finisterrensis_MAG_01__testmultiplegenomes.RAST.CDS.183 or Aliivibrio_finisterrensis_MAG_01__testmultiplegenomes.RAST.CDS.1033 or (Aliivibrio_finisterrensis_MAG_01__testmultiplegenomes.RAST.CDS.521 or Aliivibrio_finisterrensis_MAG_01__testmultiplegenomes.RAST.CDS.142 or Aliivibrio_finisterrensis_MAG_01__testmultiplegenomes.RAST.CDS.183) | -
5-Nucleotidase (dCMP) | dCMP + H2O => Deoxycytidine + phosphate | cytosol | 3.1.3.5, 3.1.3.89 | Aliivibrio_finisterrensis_MAG_01__testmultiplegenomes.RAST.CDS.183 or Aliivibrio_finisterrensis_MAG_01__testmultiplegenomes.RAST.CDS.1033 or (Aliivibrio_finisterrensis_MAG_01__testmultiplegenomes.RAST.CDS.183 or Aliivibrio_finisterrensis_MAG_01__testmultiplegenomes.RAST.CDS.142 or Aliivibrio_finisterrensis_MAG_01__testmultiplegenomes.RAST.CDS.521) | -
ATP:Deoxycitidine 5-Phosphotransferase | ATP + Deoxycytidine => ADP + dCMP + H+ | cytosol | - | - | -

Genes: Aliivibrio_finisterrensis_MAG_01__testmultiplegenomes.RAST.CDS.1522, Aliivibrio_finisterrensis_MAG_01__testmultiplegenomes.RAST.CDS.183, Aliivibrio_finisterrensis_MAG_01__testmultiplegenomes.RAST.CDS.1033, Aliivibrio_finisterrensis_MAG_01__testmultiplegenomes.RAST.CDS.521, Aliivibrio_finisterrensis_MAG_01__testmultiplegenomes.RAST.CDS.142, Aliivibrio_finisterrensis_MAG_01__testmultiplegenomes.RAST.CDS.927

Subsystem: Pyrimidine catabolism